One subsystem of AGORA2 Loktanella vestfoldensis SMR4r, a genome-scale metabolic model of Loktanella vestfoldensis SMR4r, version 2.01: 12 reactions and 10 genes.
Reactions are grouped by the subsystem they have in other AGORA2 strains.

- D-ribulose 5-phosphate(2-) → 3,4-dihydroxy-2-butanone 4-phosphate + Formate + H+ in the cytoplasm. 3,4-Dihydroxy-2-butanone-4-phosphate synthase (EC 4.1.99.12), encoded by (LOKVESSMR4R_RS01305 or LOKVESSMR4R_RS10275) and (LOKVESSMR4R_RS01305 or LOKVESSMR4R_RS10275).
- 4-(1-D-Ribitylamino)-5-aminouracil + 3,4-dihydroxy-2-butanone 4-phosphate → 6,7-Dimethyl-8-(1-D-ribityl)lumazine + 2 H2O + phosphate in the cytoplasm. riboflavin synthase (EC 2.5.1.9), encoded by LOKVESSMR4R_RS12235 or LOKVESSMR4R_RS10270.
- 2 6,7-Dimethyl-8-(1-D-ribityl)lumazine → 4-(1-D-Ribitylamino)-5-aminouracil + Riboflavin in the cytoplasm. riboflavin synthase (EC 2.5.1.9), encoded by LOKVESSMR4R_RS10285.
- ATP + Riboflavin → ADP + FMN + H+ in the cytoplasm. Riboflavin Kinase (EC 2.7.1.26), encoded by LOKVESSMR4R_RS00725 and LOKVESSMR4R_RS00725.
- ATP + FMN + H+ → FAD + Diphosphate in the cytoplasm. FMN Adenylyltransferase (EC 2.7.7.2), encoded by LOKVESSMR4R_RS00725 and LOKVESSMR4R_RS00725.
- 4 Fe2+ + 4 H+ + O2 → 4 Fe3+ + 2 H2O in the cytoplasm. Ferroxidase (EC 1.16.3.1), encoded by LOKVESSMR4R_RS09065.
- GTP + 3 H2O → 2,5-Diamino-6-hydroxy-4-(5-phosphoribosylamino)-pyrimidine + Formate + 2 H+ + Diphosphate in the cytoplasm. GTP cyclohydrolase II (EC 3.5.4.25), encoded by LOKVESSMR4R_RS10275 or LOKVESSMR4R_RS01305.
- 2,5-Diamino-6-hydroxy-4-(5-phosphoribosylamino)-pyrimidine + H2O + H+ → 5-Amino-6-(5-phosphoribosylamino)uracil + Ammonium in the cytoplasm. diaminohydroxyphosphoribosylaminopyrimidine deaminase (EC 3.5.4.26), encoded by LOKVESSMR4R_RS10300 and LOKVESSMR4R_RS10300.
- 5-Amino-6-(5-phosphoribosylamino)uracil + H+ + NADPH → 5-Amino-6-(5-phosphoribitylamino)uracil + NADP+ in the cytoplasm. 5-amino-6-(5-phosphoribosylamino)uracil reductase (EC 1.1.1.193), encoded by LOKVESSMR4R_RS10300.
- 5-Amino-6-(5-phosphoribitylamino)uracil + H2O → 4-(1-D-Ribitylamino)-5-aminouracil + phosphate in the cytoplasm. pyrimidine phosphatase (EC 3.1.3.-), no gene assigned.
- ATP + GTP → AMP + Guanosine 3-diphosphate 5-triphosphate + H+ in the cytoplasm. GTP diphosphokinase (EC 2.7.6.5), encoded by LOKVESSMR4R_RS00930.
- H2O + NMN → phosphate + N-Ribosylnicotinamide in the cytoplasm. 5-Nucleotidase (dTMP) (EC 3.1.3.35, 3.1.3.5, 3.1.3.89), encoded by LOKVESSMR4R_RS02560.

Subsystem: Vitamin B2 metabolism